# Nutrient uptake > metal homeostasis > iron > long-distance iron transport > ferric cation chelator protein (FPN)

Organism: Actinidia chinensis
Source: MapMan bin assignment (PLAZA 5.0)

Genes assigned to this bin (1):
- Actinidia29061

Identifier: 25.4.2.5.2
Parent bin: Nutrient uptake > metal homeostasis > iron > long-distance iron transport
